Methylglyoxal degradation in Gemmobacter aquatilis

Class: Secondary metabolite metabolism. Proteins placed by automatic annotation (unreviewed entries).

Sub-pathway: (R)-lactate from methylglyoxal
Step 2 of 2: hydroxyacylglutathione hydrolase (EC 3.1.2.6). Genes: gloB (SAMN04488103_107146, A0A1H8J4X2)
  an S-(2-hydroxyacyl)glutathione + H2O = a 2-hydroxy carboxylate + glutathione + H(+) [RHEA:21864]
